Organism: Mycetocola zhadangensis. Proteins placed by automatic annotation (unreviewed entries).

Sub-pathway: D-glyceraldehyde 3-phosphate and beta-D-fructose 6-phosphate from D-ribose 5-phosphate and D-xylulose 5-phosphate (non-oxidative stage)
Step 2 of 3: transaldolase (EC 2.2.1.2). Genes: tal (D9V28_05090, A0A3L7J9S2)
  D-sedoheptulose 7-phosphate + D-glyceraldehyde 3-phosphate = D-erythrose 4-phosphate + beta-D-fructose 6-phosphate [RHEA:17053]

Sub-pathway: D-ribulose 5-phosphate from D-glucose 6-phosphate (oxidative stage)
Step 1 of 3: glucose-6-phosphate dehydrogenase (NADP(+)) (EC 1.1.1.49); glucose-6-phosphate dehydrogenase [NAD(P)(+)] (EC 1.1.1.363). Genes: zwf (D9V28_02690, A0A3L7J5A9), zwf (D9V28_05080, A0A3L7J6X1)
  D-glucose 6-phosphate + NADP(+) = 6-phospho-D-glucono-1,5-lactone + NADPH + H(+) [RHEA:15841]
Step 2 of 3: 6-phosphogluconolactonase (EC 3.1.1.31). Genes: pgl (D9V28_05070, A0A3L7J6A8)
  6-phospho-D-glucono-1,5-lactone + H2O = 6-phospho-D-gluconate + H(+) [RHEA:12556]
Step 3 of 3: phosphogluconate dehydrogenase (NADP(+)-dependent, decarboxylating) (EC 1.1.1.44). Genes: gndA (D9V28_01640, A0A3L7J544)
  6-phospho-D-gluconate + NADP(+) = D-ribulose 5-phosphate + CO2 + NADPH [RHEA:10116]

Pathway: pentose phosphate pathway (carbohydrate degradation) in Mycetocola zhadangensis.
